MapMan bin: Coenzyme metabolism > iron-sulfur cluster assembly machinery > mitochondrial ISC system > transfer phase > chaperone (HSCB)
Species: Arabidopsis thaliana
Database: MapMan bin assignment (MapMan store resource 532)
Identifier: 7.11.2.2.6
Parent bin: Coenzyme metabolism > iron-sulfur cluster assembly machinery > mitochondrial ISC system > transfer phase

Genes assigned to this bin (1):
- AT5G06410 (DNAJ heat shock N-terminal domain-containing protein)
